UMP biosynthesis via salvage pathway in Prevotella koreensis

Class: Pyrimidine metabolism. Proteins placed by automatic annotation (unreviewed entries).

Sub-pathway: UMP from uridine
Step 1 of 1: uridine/cytidine kinase (EC 2.7.1.48). Genes: EHV08_04585 (A0A432LIW9)
  cytidine + ATP = CMP + ADP + H(+) [RHEA:24674]
  uridine + ATP = UMP + ADP + H(+) [RHEA:16825]
